Organism: Haloterrigena turkmenica DSM 5511, genome GCF_000025325.1 (Euryarchaeota); 7 of 12 orthologous groups of one pathway present.

- MenF, Isochorismate synthase (COG1169; EC 5.4.4.2): HTUR_RS08760 (WP_012942961.1, 451 aa)
- MenD, 2-succinyl-5-enolpyruvyl-6-hydroxy-3-cyclohexene-1-carboxylate synthase (COG1165; EC 2.2.1.9): HTUR_RS08755 (WP_012942960.1, 600 aa)
- MenH, 2-succinyl-6-hydroxy-2,4-cyclohexadiene-1-carboxylate synthase (COG0596; EC 4.2.99.20): HTUR_RS00180 (WP_012941271.1, 261 aa), HTUR_RS00790 (WP_012941392.1, 288 aa), HTUR_RS01435 (WP_012941520.1, 267 aa), HTUR_RS03240 (WP_012941864.1, 265 aa), HTUR_RS04450 (WP_012942106.1, 320 aa), HTUR_RS04985 (WP_012942213.1, 275 aa), HTUR_RS08675 (WP_012942943.1, 304 aa), HTUR_RS09385 (WP_012943082.1, 299 aa), HTUR_RS09990 (WP_012943202.1, 282 aa), HTUR_RS10835 (WP_012943369.1, 278 aa), HTUR_RS12715 (WP_012943725.1, 263 aa), HTUR_RS13595 (WP_012943898.1, 361 aa), HTUR_RS14315 (WP_012944035.1, 283 aa), HTUR_RS15500 (WP_012944268.1, 265 aa), HTUR_RS18185 (WP_012944797.1, 302 aa), HTUR_RS19685 (WP_226377542.1, 299 aa), HTUR_RS19700 (WP_049942009.1, 267 aa), HTUR_RS19705 (WP_012945094.1, 266 aa), HTUR_RS20705 (WP_012945291.1, 266 aa), HTUR_RS21310 (WP_012945413.1, 383 aa), HTUR_RS24220 (WP_012946007.1, 291 aa), HTUR_RS24255 (WP_012946014.1, 275 aa)
- MenE/FadK, O-succinylbenzoic acid-CoA ligase (COG0318; EC 6.2.1.26): HTUR_RS00195 (WP_012941274.1, 417 aa), HTUR_RS04785 (WP_012942172.1, 525 aa), HTUR_RS06885 (WP_012942595.1, 532 aa), HTUR_RS07895 (WP_012942792.1, 527 aa), HTUR_RS08710 (WP_012942951.1, 528 aa), HTUR_RS10280 (WP_012943261.1, 530 aa), HTUR_RS11545 (WP_012943503.1, 555 aa), HTUR_RS16520 (WP_012944476.1, 537 aa), HTUR_RS18695 (WP_012944897.1, 550 aa), HTUR_RS18710 (WP_012944900.1, 552 aa), HTUR_RS18795 (WP_012944917.1, 543 aa), HTUR_RS18875 (WP_012944931.1, 547 aa), HTUR_RS19735 (WP_012945101.1, 540 aa)
- MenB, 1,4-dihydroxy-2-naphthoyl-CoA synthase (COG0447; EC 4.1.3.36): HTUR_RS08740 (WP_012942957.1, 297 aa)
- FadM, 1,4-dihydroxy-2-naphthoyl-CoA hydrolase (COG0824; EC 3.1.2.28): HTUR_RS07190 (WP_012942656.1, 136 aa), HTUR_RS20380 (WP_012945225.1, 280 aa), HTUR_RS21375 (WP_012945427.1, 138 aa)
- MenA, 1,4-dihydroxy-2-naphthoate polyprenyltransferase (COG1575; EC 2.5.1.74): HTUR_RS03130 (WP_012941842.1, 507 aa), HTUR_RS08720 (WP_012942953.1, 313 aa), HTUR_RS09710 (WP_012943145.1, 288 aa)
Not found in this genome: MenC (COG1441), MqnA (COG1427), Add (COG1816), MtnN (COG0775), MqnD (COG2107)

Pathway or system: Menaquinone biosynthesis.
